MapMan bin: RNA processing > pre-mRNA splicing > spliceosome assembly and disassembly > RNA helicase activities > RNA helicase (Prp2)
Species: Triticum aestivum
Database: MapMan bin assignment (PLAZA 5.0)
Identifier: 16.2.7.1.5
Parent bin: RNA processing > pre-mRNA splicing > spliceosome assembly and disassembly > RNA helicase activities

Genes assigned to this bin (5):
- LOC123054340 (pre-mRNA-splicing factor ATP-dependent RNA helicase DEAH1)
- LOC123099135 (pre-mRNA-splicing factor ATP-dependent RNA helicase DEAH1)
- LOC123093955 (pre-mRNA-splicing factor ATP-dependent RNA helicase DEAH1)
- LOC123131067 (pre-mRNA-splicing factor ATP-dependent RNA helicase DEAH1-like)
- LOC123181875 (pre-mRNA-splicing factor ATP-dependent RNA helicase DEAH1-like)
